# Citrate cycle (TCA cycle) - Thiothrix winogradskyi
KEGG pathway twn00020
Organism: Thiothrix winogradskyi (Prokaryotes > Bacteria > other Gammaproteobacteria > Thiothrix)
Genes are placed on KEGG's reference pathway by orthology. The organism may not use every step.
Class: Metabolism > Carbohydrate metabolism

[Citrate cycle (TCA cycle, Krebs cycle) (module M00009, complete in this genome)]
1) Acetyl-CoA + Oxaloacetate <=> Citrate. Citrate + CoA <=> Acetyl-CoA + H2O + Oxaloacetate (R00351, EC 2.3.3.1, 2.3.3.5). Catalysed by citrate synthase: L2Y54_16985; 2-methylcitrate synthase: prpC (L2Y54_14055).
2) Citrate <=> Isocitrate. Citrate <=> cis-Aconitate + H2O (R01325, EC 4.2.1.3). Catalysed by aconitate hydratase 2 / 2-methylisocitrate dehydratase: acnB (L2Y54_16980). Then: Isocitrate <=> cis-Aconitate + H2O (R01900, EC 4.2.1.3). Catalysed by aconitate hydratase 2 / 2-methylisocitrate dehydratase: acnB. Alternatively: Citrate <=> Isocitrate (R01324, EC 4.2.1.3). Catalysed by aconitate hydratase 2 / 2-methylisocitrate dehydratase: acnB.
3) Isocitrate => 2-Oxoglutarate. Isocitrate + NADP+ <=> Oxalosuccinate + NADPH + H+ (R01899, EC 1.1.1.42). Catalysed by isocitrate dehydrogenase: L2Y54_06290, icd (L2Y54_14610), L2Y54_18995. Then: Oxalosuccinate <=> 2-Oxoglutarate + CO2 (R00268, EC 1.1.1.42). Catalysed by isocitrate dehydrogenase: L2Y54_06290, icd, L2Y54_18995. Alternatively: Isocitrate + NADP+ <=> 2-Oxoglutarate + CO2 + NADPH + H+ (R00267, EC 1.1.1.42). Catalysed by isocitrate dehydrogenase: L2Y54_06290, icd, L2Y54_18995.
4) 2-Oxoglutarate + Enzyme N6-(lipoyl)lysine => [Dihydrolipoyllysine-residue succinyltransferase] S-succinyldihydrolipoyllysine. 2-Oxoglutarate + Thiamin diphosphate <=> 3-Carboxy-1-hydroxypropyl-ThPP + CO2 (R00621, EC 1.2.4.2). Catalysed by 2-oxoglutarate dehydrogenase E1 component: L2Y54_12490, L2Y54_13255. Then: 3-Carboxy-1-hydroxypropyl-ThPP + Enzyme N6-(lipoyl)lysine <=> [Dihydrolipoyllysine-residue succinyltransferase] S-succinyldihydrolipoyllysine + Thiamin diphosphate (R03316, EC 1.2.4.2). Catalysed by 2-oxoglutarate dehydrogenase E1 component: L2Y54_12490, L2Y54_13255. Alternatively: 2-Oxoglutarate + Enzyme N6-(lipoyl)lysine <=> [Dihydrolipoyllysine-residue succinyltransferase] S-succinyldihydrolipoyllysine + CO2 (R01700, EC 1.2.4.2). Catalysed by 2-oxoglutarate dehydrogenase E1 component: L2Y54_12490, L2Y54_13255.
5) [Dihydrolipoyllysine-residue succinyltransferase] S-succinyldihydrolipoyllysine <=> Succinyl-CoA + Enzyme N6-(dihydrolipoyl)lysine. Succinyl-CoA + Enzyme N6-(dihydrolipoyl)lysine <=> CoA + [Dihydrolipoyllysine-residue succinyltransferase] S-succinyldihydrolipoyllysine (R02570, EC 2.3.1.61). Catalysed by 2-oxoglutarate dehydrogenase E2 component (dihydrolipoamide succinyltransferase): odhB (L2Y54_17005).
6) Enzyme N6-(dihydrolipoyl)lysine <=> Enzyme N6-(lipoyl)lysine. Enzyme N6-(dihydrolipoyl)lysine + NAD+ <=> Enzyme N6-(lipoyl)lysine + NADH + H+ (R07618, EC 1.8.1.4). Catalysed by dihydrolipoyl dehydrogenase: lpdA (L2Y54_04235), lpdA (L2Y54_17000), lpdA (L2Y54_17160).
7) Succinyl-CoA <=> Succinate. ATP + Succinate + CoA <=> ADP + Orthophosphate + Succinyl-CoA (R00405, EC 6.2.1.5). Catalysed by succinyl-CoA synthetase alpha subunit: sucD (L2Y54_16990); succinyl-CoA synthetase beta subunit: sucC (L2Y54_16995).
8) Succinate <=> Fumarate. Quinone + Succinate <=> Hydroquinone + Fumarate (R02164, EC 1.3.5.1). Catalysed by succinate dehydrogenase flavoprotein subunit: sdhA (L2Y54_12470); succinate dehydrogenase iron-sulfur subunit: L2Y54_12465; succinate dehydrogenase cytochrome b subunit: sdhC (L2Y54_12480); succinate dehydrogenase membrane anchor subunit: sdhD (L2Y54_10030), sdhD (L2Y54_12475).
9) Fumarate <=> (S)-Malate. (S)-Malate <=> Fumarate + H2O (R01082, EC 4.2.1.2). Catalysed by fumarate hydratase, class I: L2Y54_12610.
10) (S)-Malate => Oxaloacetate. (S)-Malate + Quinone <=> Oxaloacetate + Hydroquinone (R00361, EC 1.1.5.4). Catalysed by malate dehydrogenase (quinone): mqo (L2Y54_19455).

[Pyruvate oxidation, pyruvate => acetyl-CoA (module M00307, complete in this genome)]
1) Pyruvate + Thiamin diphosphate => 2-(alpha-Hydroxyethyl)thiamine diphosphate. Pyruvate + Thiamin diphosphate <=> 2-(alpha-Hydroxyethyl)thiamine diphosphate + CO2 (R00014, EC 1.2.4.1). Catalysed by pyruvate dehydrogenase E1 component: aceE (L2Y54_04245), aceE (L2Y54_17170).
2) 2-(alpha-Hydroxyethyl)thiamine diphosphate + Enzyme N6-(lipoyl)lysine <=> [Dihydrolipoyllysine-residue acetyltransferase] S-acetyldihydrolipoyllysine + Thiamin diphosphate (R03270, EC 1.2.4.1). Catalysed by pyruvate dehydrogenase E1 component: aceE.
3) [Dihydrolipoyllysine-residue acetyltransferase] S-acetyldihydrolipoyllysine <=> Acetyl-CoA + Enzyme N6-(dihydrolipoyl)lysine. Acetyl-CoA + Enzyme N6-(dihydrolipoyl)lysine <=> CoA + [Dihydrolipoyllysine-residue acetyltransferase] S-acetyldihydrolipoyllysine (R02569, EC 2.3.1.12). Catalysed by pyruvate dehydrogenase E2 component (dihydrolipoyllysine-residue acetyltransferase): L2Y54_04240, aceF (L2Y54_17165).
* Alternative to steps 1-3: Pyruvate => Acetyl-CoA. Pyruvate + CoA + NAD+ <=> Acetyl-CoA + CO2 + NADH + H+ (R00209, EC 1.2.1.104). Catalysed by pyruvate dehydrogenase E1 component: aceE; dihydrolipoyl dehydrogenase: lpdA; pyruvate dehydrogenase E2 component (dihydrolipoyllysine-residue acetyltransferase): L2Y54_04240, aceF. Alternatively: 2 Reduced ferredoxin + Acetyl-CoA + CO2 + 2 H+ <=> 2 Oxidized ferredoxin + Pyruvate + CoA (R01196, EC 1.2.7.1). Catalysed by pyruvate ferredoxin oxidoreductase alpha subunit: porA (L2Y54_04055); pyruvate ferredoxin oxidoreductase beta subunit: L2Y54_04050; pyruvate ferredoxin oxidoreductase gamma subunit: L2Y54_04060; pyruvate-ferredoxin/flavodoxin oxidoreductase: L2Y54_05345. Alternatively: Pyruvate + CoA + Oxidized flavodoxin <=> Acetyl-CoA + CO2 + Reduced flavodoxin (R10866, EC 1.2.8.1). Catalysed by pyruvate-ferredoxin/flavodoxin oxidoreductase: L2Y54_05345.
4) Enzyme N6-(dihydrolipoyl)lysine <=> Enzyme N6-(lipoyl)lysine. Reaction R07618 (lpdA), as in step 6 of module M00009.

[Further reactions]
* Oxaloacetate => Phosphoenolpyruvate. ATP + Oxaloacetate <=> ADP + Phosphoenolpyruvate + CO2 (R00341, EC 4.1.1.49). Catalysed by phosphoenolpyruvate carboxykinase (ATP): pckA (L2Y54_16795).
* Pyruvate => Oxaloacetate. ATP + Pyruvate + HCO3- <=> ADP + Orthophosphate + Oxaloacetate (R00344, EC 6.4.1.1). Catalysed by pyruvate carboxylase: L2Y54_14910.

[Modules complete in this genome]
* Citrate cycle, first carbon oxidation, oxaloacetate => 2-oxoglutarate (M00010)
* Citrate cycle, second carbon oxidation, 2-oxoglutarate => oxaloacetate (M00011)
* Citrate cycle (TCA cycle, Krebs cycle) (M00009)
* Pyruvate oxidation, pyruvate => acetyl-CoA (M00307)
* Methylcitrate cycle (M00982)
